A KEGG organism pathway
Organism: Mycobacterium simiae (Prokaryotes > Bacteria > Actinomycetota > Mycobacterium)
The steps and any description are KEGG's general ones. This genome's genes are matched to them by orthology.

Reaction sequence 1
1) Acetyl-CoA <=> Acetyl phosphate. Acetyl-CoA + Orthophosphate <=> CoA + Acetyl phosphate (R00230, EC 2.3.1.8). Catalysed by phosphate acetyltransferase: pta (MSIM_18620).
2) Acetyl phosphate <=> Acetate. ATP + Acetate <=> ADP + Acetyl phosphate (R00315, EC 2.7.2.1). Catalysed by acetate kinase: ackA (MSIM_18610).

Reaction sequence 2 (genes listed for only part of it)
1) Acetyl-CoA => Pyruvate. 2 Reduced ferredoxin + Acetyl-CoA + CO2 + 2 H+ <=> 2 Oxidized ferredoxin + Pyruvate + CoA (R01196, EC 1.2.7.11). Catalysed by 2-oxoglutarate/2-oxoacid ferredoxin oxidoreductase subunit alpha: korA (MSIM_41720); 2-oxoglutarate/2-oxoacid ferredoxin oxidoreductase subunit beta: korB (MSIM_41730).
2) Pyruvate => Phosphoenolpyruvate. ATP + Pyruvate + Orthophosphate <=> AMP + Phosphoenolpyruvate + Diphosphate (R00206, EC 2.7.9.1). Catalysed by pyruvate, orthophosphate dikinase: ppdK (MSIM_37650).
3) Phosphoenolpyruvate => Oxaloacetate. Orthophosphate + Oxaloacetate <=> H2O + Phosphoenolpyruvate + CO2 (R00345, EC 4.1.1.31). Catalysed by phosphoenolpyruvate carboxylase: ppc (MSIM_02370).
  Alternative to steps 2-3: Pyruvate => Oxaloacetate. ATP + Pyruvate + HCO3- <=> ADP + Orthophosphate + Oxaloacetate (R00344, EC 6.4.1.1). Catalysed by pyruvate carboxylase: pca (MSIM_07950).
4) Oxaloacetate => (S)-Malate. (S)-Malate + NAD+ <=> Oxaloacetate + NADH + H+ (R00342, EC 1.1.1.37). Catalysed by malate dehydrogenase: mdh (MSIM_38850).
5) (S)-Malate <=> Fumarate. (S)-Malate <=> Fumarate + H2O (R01082, EC 4.2.1.2). Catalysed by fumarate hydratase, class II: fumC (MSIM_37340).
6) Fumarate <=> Succinate. Quinone + Succinate <=> Hydroquinone + Fumarate (R02164, EC 1.3.5.1). Catalysed by succinate dehydrogenase flavoprotein subunit: sdhA (MSIM_14020), MSIM_20190; succinate dehydrogenase iron-sulfur subunit: sdhB (MSIM_14030), MSIM_20200; succinate dehydrogenase cytochrome b subunit: sdhC (MSIM_14000); succinate dehydrogenase membrane anchor subunit: sdhD (MSIM_14010).
7) Succinate => Succinyl-CoA. ATP + Succinate + CoA <=> ADP + Orthophosphate + Succinyl-CoA (R00405, EC 6.2.1.5). Catalysed by succinyl-CoA synthetase alpha subunit: MSIM_08940, MSIM_34740; succinyl-CoA synthetase beta subunit: sucC_1 (MSIM_08950), sucC_2 (MSIM_34730).
8) Succinyl-CoA => 2-Oxoglutarate. 2 Reduced ferredoxin + Succinyl-CoA + CO2 + 2 H+ <=> 2 Oxidized ferredoxin + 2-Oxoglutarate + CoA (R01197, EC 1.2.7.11, 1.2.7.3). Catalysed by 2-oxoglutarate/2-oxoacid ferredoxin oxidoreductase subunit alpha: korA; 2-oxoglutarate/2-oxoacid ferredoxin oxidoreductase subunit beta: korB.
9) 2-Oxoglutarate => Isocitrate. Isocitrate + NADP+ <=> 2-Oxoglutarate + CO2 + NADPH + H+ (R00267, EC 1.1.1.42). Catalysed by isocitrate dehydrogenase: icd2 (MSIM_14170).
10) Isocitrate => cis-Aconitate. Isocitrate <=> cis-Aconitate + H2O (R01900, EC 4.2.1.3). Catalysed by aconitate hydratase: acn (MSIM_02070).
11) cis-Aconitate => Citrate. Citrate <=> cis-Aconitate + H2O (R01325, EC 4.2.1.3). Catalysed by aconitate hydratase: acn.
12) Citrate => (3S)-Citryl-CoA. Reaction R01322. No gene is listed for this step.
13) (3S)-Citryl-CoA => Oxaloacetate + Acetyl-CoA. Reaction R00354. No gene is listed for this step.

Further reactions
  Acetyl-CoA => Malonyl-CoA. ATP + Acetyl-CoA + HCO3- <=> ADP + Orthophosphate + Malonyl-CoA (R00742, EC 6.4.1.2). Catalysed by acetyl-CoA carboxylase biotin carboxyl carrier protein: MSIM_12340.
  3-Hydroxypropionyl-CoA => Propenoyl-CoA. 3-Hydroxypropionyl-CoA <=> Propenoyl-CoA + H2O (R03045, EC 4.2.1.116). Catalysed by 3-hydroxypropionyl-coenzyme A dehydratase: MSIM_34110.
  (S)-Methylmalonyl-CoA => (R)-Methylmalonyl-CoA. (R)-Methylmalonyl-CoA <=> (S)-Methylmalonyl-CoA (R02765, EC 5.1.99.1). Catalysed by methylmalonyl-CoA/ethylmalonyl-CoA epimerase: MSIM_39880.
  (R)-Methylmalonyl-CoA <=> Succinyl-CoA (R00833, EC 5.4.99.2). Catalysed by methylmalonyl-CoA mutase: mutB (MSIM_01870), mutA (MSIM_01880); methylmalonyl-CoA mutase, N-terminal domain: MSIM_31320; methylmalonyl-CoA mutase, C-terminal domain: MSIM_31330.
  2-Methylfumaryl-CoA <=> 3-Methylfumaryl-CoA (R09283, EC 5.4.1.3). Catalysed by 2-methylfumaryl-CoA isomerase: MSIM_40220.
  Acetoacetyl-CoA => Acetyl-CoA. 2 Acetyl-CoA <=> CoA + Acetoacetyl-CoA (R00238, EC 2.3.1.9). Catalysed by acetyl-CoA C-acetyltransferase: MSIM_09550, fadA2 (MSIM_20240), ltp3 (MSIM_29540), MSIM_32640, MSIM_33260, MSIM_34750, fadA3 (MSIM_37090), fadA4 (MSIM_39890), MSIM_40210, MSIM_40460, MSIM_44400, MSIM_51280.
  10-Formyltetrahydrofolate => 5,10-Methenyltetrahydrofolate. 5,10-Methenyltetrahydrofolate + H2O <=> 10-Formyltetrahydrofolate + H+ (R01655, EC 3.5.4.9). Catalysed by methylenetetrahydrofolate dehydrogenase (NADP+) / methenyltetrahydrofolate cyclohydrolase: folD (MSIM_14280).
  5,10-Methenyltetrahydrofolate => 5,10-Methylenetetrahydrofolate. 5,10-Methylenetetrahydrofolate + NADP+ <=> 5,10-Methenyltetrahydrofolate + NADPH (R01220, EC 1.5.1.5). Catalysed by methylenetetrahydrofolate dehydrogenase (NADP+) / methenyltetrahydrofolate cyclohydrolase: folD.
  Acetate => Acetyl-CoA. ATP + Acetate + CoA <=> AMP + Diphosphate + Acetyl-CoA (R00235, EC 6.2.1.1). Catalysed by acetyl-CoA synthetase: acsA (MSIM_28060).

This pathway is Carbon fixation pathways in prokaryotes - Mycobacterium simiae.
KEGG pathway msim00720
Class: Metabolism > Energy metabolism

Carbon fixation is an important pathway for autotrophs living in various environments. Plants and cyanobacteria fix CO2 as organic compounds using solar energy mainly by the reductive pentose phosphate cycle (also called Calvin cycle, Calvin-Benson cycle, or Calvin-Benson-Bassham cycle). There are, at least, five additional carbon fixation pathways known to exist in autotrophic bacteria and archaea, which differ in reducing compounds, energy source, and oxygen sensitivity of enzymes. (i) The reductive citric acid cycle (Arnon-Buchanan cycle) is found in microaerophiles and anaerobes, such as green sulfur bacteria. In one complete turn of this cycle, four molecules of CO2 are fixed by the enzymes that are sensitive to oxygen, resulting in the production of one molecule of oxaloacetate, which is itself an intermediate of the cycle. (ii) The reductive acetyl-CoA pathway (Wood-Ljungdahl pathway) is found in strictly anaerobic bacteria and archaea (Proteobacteria, Planctomycetes, Spirochaetes, and Euryarchaeota), some of which are methane-forming. A bifunctional enzyme, carbon monoxide dehydrogenase/acetyl-CoA synthase, catalyzes the reactions from CO2 to CO and from CO2 to a methyl group, and then to generate acetyl-CoA. (iii) The 3-hydroxypropionate bicycle is found in some green non-sulphur bacteria of the family Chloroflexaceae. In one complete turn of this bicycle, three molecules of bicarbonate are converted into one molecule of pyruvate. In addition, this bicycle provides the secondary benefit of useful intermediates for biosynthesis: acetyl-CoA, glyoxylate, and succinyl-CoA. (iv) The hydroxypropionate-hydroxybutyrate cycle is found in aerobic Crenarchaeota, Acidianus, Metallosphaera, and Sulfolobales. Some of the intermediates and the carboxylation reactions are the same as in the 3-hydroxypropionate bicycle. One complete turn of this cycle generates two molecules of acetyl-CoA, one of which is reutilized in the the cycle and the other is removed for cell material biosynthesis. (v) The dicarboxylate-hydroxybutyrate cycle was named after its intermediates: succinate (a kind of dicarboxylate) and hydroxybutyrate. This cycle has been found only in Ignicoccus hospitals, a strictly anaerobic hyperthermophilic archaea. Recent genome study suggests that this cycle may exist in Desulfurococcales (to which Ignicoccus belongs) and Thermoproteales (a taxon close to the origin of archaea). The first half of the cycle, from acetyl-CoA to succinate-CoA, corresponds to the reductive citric acid cycle and the latter half of the cycle, from succinate-CoA to two molecules of acetyl-CoA, corresponds to the hydroxypropionate-hydroxybutyrate cycle.

Modules complete in this genome
  Phosphate acetyltransferase-acetate kinase pathway, acetyl-CoA => acetate (M00579)
